A KEGG organism pathway
Organism: Pseudoxanthomonas mexicana (Prokaryotes > Bacteria > other Gammaproteobacteria > Pseudoxanthomonas)
Genes are placed on KEGG's reference pathway by orthology. The organism may not use every step.

Reactions
  Succinate + Quinone => Fumarate + Hydroquinone. Quinone + Succinate <=> Hydroquinone + Fumarate (R02164, EC 1.3.5.1). Catalysed by succinate dehydrogenase flavoprotein subunit: H4W19_06160; succinate dehydrogenase iron-sulfur subunit: H4W19_06155; succinate dehydrogenase cytochrome b subunit: sdhC (H4W19_06170); succinate dehydrogenase membrane anchor subunit: sdhD (H4W19_06165).
  Ubiquinone + NADH + H+ => Ubiquinol + NAD+. Ubiquinone + NADH + H+ + 4 H+ <=> Ubiquinol + NAD+ + 4 H+ (R11945, EC 7.1.1.2). Catalysed by NADH-quinone oxidoreductase subunit A: H4W19_06765; NADH-quinone oxidoreductase subunit B: H4W19_06760; NADH-quinone oxidoreductase subunit C: H4W19_06755; NADH-quinone oxidoreductase subunit D: H4W19_06750; NADH-quinone oxidoreductase subunit E: nuoE (H4W19_06745); NADH-quinone oxidoreductase subunit F: nuoF (H4W19_06740); NADH-quinone oxidoreductase subunit G: H4W19_06735; NADH-quinone oxidoreductase subunit H: nuoH (H4W19_06730); NADH-quinone oxidoreductase subunit I: nuoI (H4W19_06725); NADH-quinone oxidoreductase subunit J: H4W19_06720; NADH-quinone oxidoreductase subunit K: nuoK (H4W19_06715); NADH-quinone oxidoreductase subunit L: nuoL (H4W19_06710); NADH-quinone oxidoreductase subunit M: H4W19_06705; NADH-quinone oxidoreductase subunit N: nuoN (H4W19_06700).

Other genes on the map
  H4W19_15085: NAD(P)/FAD-dependent oxidoreductase [K03885; EC 1.6.5.9]
  petA (H4W19_08475): ubiquinol-cytochrome c reductase iron-sulfur subunit [K00411; EC 7.1.1.8]
  H4W19_08470: cytochrome bc complex cytochrome b subunit [K00412]
  H4W19_08465: cytochrome c1 [K00413]
  H4W19_14085: protoheme IX farnesyltransferase [K02257; EC 2.5.1.141]
  cyoD (H4W19_00395): cytochrome o ubiquinol oxidase subunit IV [K02300]
  H4W19_14060: cytochrome c oxidase subunit 3 [K02276; EC 7.1.1.9]
  ctaD (H4W19_14050): cytochrome c oxidase subunit I [K02274; EC 7.1.1.9]
  coxB (H4W19_14045): cytochrome c oxidase subunit II [K02275; EC 7.1.1.9]
  H4W19_14055: cytochrome c oxidase assembly protein [K02258]
  H4W19_14080: COX15/CtaA family protein [K02259; EC 1.17.99.9]
  ccoN (H4W19_11335): cytochrome-c oxidase, cbb3-type subunit I [K00404; EC 7.1.1.9]
  ccoO (H4W19_11340): cytochrome-c oxidase, cbb3-type subunit II [K00405]
  H4W19_11345: cbb3-type cytochrome c oxidase subunit 3 [K00407]
  ccoP (H4W19_11350): cytochrome-c oxidase, cbb3-type subunit III [K00406]
  cyoC (H4W19_00390): cytochrome o ubiquinol oxidase subunit III [K02299]
  cyoB (H4W19_00385): cytochrome o ubiquinol oxidase subunit I [K02298; EC 7.1.1.3]
  cyoA (H4W19_00380): ubiquinol oxidase subunit II [K02297; EC 7.1.1.3]
  H4W19_11330: cytochrome ubiquinol oxidase subunit I [K00425; EC 7.1.1.7]
  cydB (H4W19_11325): cytochrome d ubiquinol oxidase subunit II [K00426; EC 7.1.1.7]
  cydX (H4W19_11320): cytochrome bd-I oxidase subunit CydX [K00424; EC 7.1.1.7]
  H4W19_11565: F0F1 ATP synthase subunit alpha [K02111; EC 7.1.2.2, 7.2.2.1]
  atpD (H4W19_11555): F0F1 ATP synthase subunit beta [K02112; EC 7.1.2.2, 7.2.2.1]
  atpG (H4W19_11560): F0F1 ATP synthase subunit gamma [K02115]
  H4W19_11570: F0F1 ATP synthase subunit delta [K02113]
  H4W19_11550: F0F1 ATP synthase subunit epsilon [K02114]
  atpB (H4W19_11585): F0F1 ATP synthase subunit A [K02108]
  H4W19_11575: F0F1 ATP synthase subunit B [K02109]
  atpE (H4W19_11580): F0F1 ATP synthase subunit C [K02110]
  H4W19_08130: inorganic diphosphatase [K01507; EC 3.6.1.1]
  ppa (H4W19_15755): inorganic diphosphatase [K01507; EC 3.6.1.1]
  ppk1 (H4W19_01285): polyphosphate kinase 1 [K00937; EC 2.7.4.1]
  ppk2 (H4W19_17800): polyphosphate kinase 2 [K22468; EC 2.7.4.34]

The pathway described above: Oxidative phosphorylation - Pseudoxanthomonas mexicana
KEGG pathway pmex00190
Class: Metabolism > Energy metabolism

Modules complete in this genome
  Cytochrome c oxidase, cbb3-type (M00156)
  Cytochrome bd ubiquinol oxidase (M00153)
  NADH:quinone oxidoreductase, prokaryotes (M00144)
  Succinate dehydrogenase, prokaryotes (M00149)
  Cytochrome bc1 complex respiratory unit (M00151)
  Cytochrome c oxidase, prokaryotes (M00155)
  Cytochrome o ubiquinol oxidase (M00417)
  F-type ATPase, prokaryotes and chloroplasts (M00157)
